A KEGG organism pathway
Organism: Nocardia nova (Prokaryotes > Bacteria > Actinomycetota > Nocardia)
Projected from a reference pathway through KEGG orthologs, so not all of it need apply to this organism.

Genes
- mfd (NONO_c66260): transcription-repair-coupling factor [K03723; EC 5.6.2.4]
- uvrA (NONO_c25060): UvrABC system protein A [K03701]
- uvrB (NONO_c24990): UvrABC system protein B [K03702]
- uvrC (NONO_c44850): UvrABC system protein C [K03703]
- NONO_c14660: DNA helicase [K03657; EC 5.6.2.4]
- uvrD (NONO_c14740): ATP-dependent DNA helicase UvrD [K03657; EC 5.6.2.4]
- pcrA (NONO_c68040): ATP-dependent DNA helicase PpcrA [K03657; EC 5.6.2.4]
- polA (NONO_c24790): DNA polymerase I [K02335; EC 2.7.7.7]
- ligA1 (NONO_c26310): DNA ligase 1 [K01972; EC 6.5.1.2]
- ligA2 (NONO_c57410): DNA ligase [K01972; EC 6.5.1.2]
- NONO_c06910: putative DNA repair helicase [K10843; EC 5.6.2.4]

The pathway described above: Nucleotide excision repair - Nocardia nova
KEGG pathway nno03420
Class: Genetic Information Processing > Replication and repair

Nucleotide excision repair (NER) is a mechanism to recognize and repair bulky DNA damage caused by compounds, environmental carcinogens, and exposure to UV-light. In humans hereditary defects in the NER pathway are linked to at least three diseases: xeroderma pigmentosum (XP), Cockayne syndrome (CS), and trichothiodystrophy (TTD). The repair of damaged DNA involves at least 30 polypeptides within two different sub-pathways of NER known as transcription-coupled repair (TCR-NER) and global genome repair (GGR-NER). TCR refers to the expedited repair of lesions located in the actively transcribed strand of genes by RNA polymerase II (RNAP II). In GGR-NER the first step of damage recognition involves XPC-hHR23B complex together with XPE complex (in prokaryotes, uvrAB complex). The following steps of GGR-NER and TCR-NER are similar.
